NAD(+) biosynthesis in Sphaerochaeta pleomorpha str. Grapes

Class: Cofactor biosynthesis. Proteins placed by automatic annotation (unreviewed entries).

Sub-pathway: nicotinate D-ribonucleotide from nicotinate
Step 1 of 1: nicotinate phosphoribosyltransferase (EC 6.3.4.21). Genes: SpiGrapes_3196 (G8QQL1)
  5-phospho-alpha-D-ribose 1-diphosphate + nicotinate + ATP + H2O = nicotinate beta-D-ribonucleotide + ADP + phosphate + diphosphate [RHEA:36163]

Sub-pathway: deamido-NAD(+) from nicotinate D-ribonucleotide
Step 1 of 1: nicotinate-nucleotide adenylyltransferase (EC 2.7.7.18). Genes: nadD (SpiGrapes_2979, G8QXT5)
  nicotinate beta-D-ribonucleotide + ATP + H(+) = deamido-NAD(+) + diphosphate [RHEA:22860]

Sub-pathway: NAD(+) from deamido-NAD(+) (L-Gln route)
Step 1 of 1: NAD(+) synthase (glutamine-hydrolyzing) (EC 6.3.5.1). Genes: nadE (SpiGrapes_1198, G8QSQ4)
  deamido-NAD(+) + L-glutamine + ATP + H2O = L-glutamate + AMP + diphosphate + NAD(+) + H(+) [RHEA:24384]
